# Caprolactam degradation - Paraburkholderia hospita
KEGG pathway phs00930
Organism: Paraburkholderia hospita (Prokaryotes > Bacteria > Betaproteobacteria > Paraburkholderia)
The steps and any description are KEGG's general ones. This genome's genes are matched to them by orthology.
Class: Metabolism > Xenobiotics biodegradation and metabolism

## Reactions
  epsilon-Caprolactone => 6-Hydroxyhexanoic acid. epsilon-Caprolactone + H2O <=> 6-Hydroxyhexanoic acid (R03751, EC 3.1.1.17, 3.1.1.83). Catalysed by gluconolactonase: C2L64_19705, C2L64_21025; epsilon-lactone hydrolase: C2L64_26355, C2L64_02020, C2L64_23595.
  6-Hydroxyhexanoic acid => Adipate semialdehyde. 6-Hydroxyhexanoic acid + NADP+ <=> Adipate semialdehyde + NADPH + H+ (R05231, EC 1.1.1.2). Catalysed by alcohol dehydrogenase (NADP+): C2L64_24335.
  Adipyl-CoA => 5-Carboxy-2-pentenoyl-CoA. Adipyl-CoA + FAD <=> 5-Carboxy-2-pentenoyl-CoA + FADH2 (R06943, EC 1.3.99.-). Catalysed by acyl-CoA dehydrogenase: C2L64_28840.
  5-Carboxy-2-pentenoyl-CoA => (3S)-3-Hydroxyadipyl-CoA. 5-Carboxy-2-pentenoyl-CoA + H2O <=> (3S)-3-Hydroxyadipyl-CoA (R06942, EC 4.2.1.17). Catalysed by enoyl-CoA hydratase: C2L64_16025, C2L64_51885.
